EMBL GEMs Endozoicomonas elysicola DSM 22380, a genome-scale metabolic model of Endozoicomonas elysicola DSM 22380: subsystems with one or two reactions
The model file names no subsystems; reactions are grouped by the subsystem or pathway that their identifiers have in BiGG, VMH, KEGG or MetaCyc, so a group may be only a fragment of its pathway.

1. 3-oxoadipyl-CoA thiolase, EC 2.3.1.174
   CoA + 3-Oxoadipyl-CoA -> Acetyl-CoA + Succinyl-CoA  (cytosol)
   Genes: WP_020581273.1 or WP_020581967.1 or WP_020584942.1
Subsystem: Benzoate degradation

1. 4-Aminobutyraldehyde:NAD+ oxidoreductase, EC 1.2.1.3
   4-Aminobutanal + H2O + NADP+ -> 4-Aminobutanoate + 2 H+ + NADPH  (cytosol)
   Genes: WP_020582892.1 or WP_020584433.1
Subsystem: Urea cycle and metabolism of amino groups

1. Acetolactate decarboxylase, EC 4.1.1.5
   (S)-2-Acetolactate + H+ -> CO2 + R Acetoin  (cytosol)
   Genes: WP_020581709.1
Subsystem: Carbohydrate Metabolism

1. Acetyl-CoA synthase (propionate), EC 6.2.1.17
   ATP + CoA + Propionate (n-C3:0) -> AMP + Propanoyl-CoA + Diphosphate  (cytosol)
   Genes: WP_020581004.1
2. (S)-Methylmalonate semialdehyde:NAD+ oxidoreductase (CoA-propanoylating), EC 1.2.1.27
   CoA + NAD+ + (S)-Methylmalonate semialdehyde -> CO2 + NADH + Propanoyl-CoA  (cytosol)
   Genes: WP_020581363.1 or WP_020581970.1
Subsystem: Propanoate metabolism

1. 4 amino 5 hydroxymethyl 2 methylpyrimidine synthetase
   5-amino-1-(5-phospho-D-ribosyl)imidazole + H2O -> 4-Amino-5-hydroxymethyl-2-methylpyrimidine + Glycolaldehyde + 0.5 O2 + Phosphate  (cytosol)
   Genes: WP_020581785.1
Subsystem: Coenzymes and prosthetic groups

1. Phosphoribosylaminoimidazole carboxylase, EC 4.1.1.21
   5-amino-1-(5-phospho-D-ribosyl)imidazole + CO2 <-> 5-amino-1-(5-phospho-D-ribosyl)imidazole-4-carboxylate + H+  (cytosol)
   Genes: WP_026258218.1 or (WP_020583324.1 and WP_020583325.1)
Subsystem: IMP Biosynthesis

1. D-alanine transaminase, EC 2.6.1.21
   2-Oxoglutarate + D-Alanine <-> D-Glutamate + Pyruvate  (cytosol)
Subsystem: Stickland Reaction

1. Alcohol dehydrogenase  glycerol  NADP, EC 1.1.1.72
   D-Glyceraldehyde + H+ + NADPH -> Glycerol + NADP+  (cytosol)
   Genes: WP_020580710.1 or WP_020582286.1
2. D-Glyceraldehyde dehydrogenase, EC 1.2.1.3
   D-Glyceraldehyde + H2O + NAD+ -> (R)-Glycerate + 2 H+ + NADH  (cytosol)
   Genes: WP_020582892.1 or WP_020584433.1
Subsystem: Glycerolipid metabolism

1. Alcohol dehydrogenase Propanal, EC 1.1.1.202
   H+ + NADH + Propanal <-> NAD+ + 1-Propanol  (cytosol)
Subsystem: 1 2 Propanediol Catabolism

1. Aminoacetaldehyde oxidation
   Aminoacetaldehyde + H2O + NAD+ -> Glycine + 2 H+ + NADH  (cytosol)
   Genes: WP_020582892.1 or WP_020584433.1
2. Thiosulfate Reductase, EC 2.8.1.3
   2 Reduced glutathione + Thiosulfate <-> Oxidized glutathione + Hydrogen sulfide + Sulfite  (cytosol)
Subsystem: Sulfur metabolism

1. L-arginine transport via ABC system, EC 3.6.3.21
   ATP [cytosol] + H2O [cytosol] + L-Arginine [extracellular space] -> ADP [cytosol] + L-Arginine [cytosol] + H+ [cytosol] + Phosphate [cytosol]
   Genes: WP_020584994.1 and WP_020584997.1 and WP_034844176.1 and WP_081622239.1
Subsystem: ATP-driven transport

1. Betaine-aldehyde dehydrogenase, EC 1.2.1.8
   Betaine aldehyde + H2O + NADP+ -> Glycine betaine + 2 H+ + NADPH  (cytosol)
   Genes: WP_020582036.1
2. CHOLINE-SULFATASE-RXN, EC 3.1.6.6
   H2O + Choline sulfate -> Choline + H+ + Sulfate  (cytosol)
   Genes: WP_020581689.1
Subsystem: Alternate Carbon and Nitrogen source, Amines and Polyamines Metabolism

1. Beta-glucosidase, EC 3.2.1.74
   H2O + Cellobiose -> 2 D-Glucose  (cytosol)
   Genes: WP_026258345.1
Subsystem: Starch and sucrose metabolism

1. R R  butanediol dehydrogenase, EC 1.1.1.4
   NAD+ + R R 2 3 Butanediol <-> H+ + NADH + R Acetoin  (cytosol)
   Genes: WP_020581480.1
2. HCO3 equilibration reaction, EC 4.2.1.1
   CO2 + H2O <-> H+ + Bicarbonate  (cytosol)
   Genes: WP_026258186.1 (can also be spontaneous)
Subsystem: Butanoate metabolism

1. Choline dehydrogenase, EC 1.1.1.1
   Choline + NAD+ -> Betaine aldehyde + H+ + NADH  (cytosol)
   Genes: WP_020581446.1 or WP_020582037.1 or WP_020582511.1 or WP_020584045.1
Subsystem: Other Amino Acid Metabolism

1. Choline sulfate ABC transporter
   ATP [cytosol] + H2O [cytosol] + Choline sulfate [periplasm] -> ADP [cytosol] + H+ [cytosol] + Phosphate [cytosol] + Choline sulfate [cytosol]
Subsystem: Transport, ABC system

1. CMP deaminase, EC 3.5.4.12
   CMP + H+ + H2O -> Ammonium + UMP  (cytosol)
   Genes: WP_020583597.1
2. 5-Methylcytosine aminohydrolase, EC 3.5.4.1
   H+ + H2O + 5-Methylcytosine <-> Ammonium + Thymine  (cytosol)
   Genes: WP_020585058.1
Subsystem: Nucleotide Metabolism

1. Menauinol oxidase  72 protons
   4 H+ [cytosol] + 0.5 O2 [cytosol] + Menaquinol 7 [cytosol] -> H2O [cytosol] + 4 H+ [extracellular space] + Menaquinone 7 [cytosol]
2. FMN reductase  NADPH dependent
   FMN + H+ + NADPH -> NADP+ + Flavin mononucleotide reduced  (cytosol)
   Genes: WP_020580448.1
Subsystem: Membrane bioenergetics

1. DCMP deaminase, EC 3.5.4.12
   DCMP + H+ + H2O <-> DUMP + Ammonium  (cytosol)
   Genes: WP_020583597.1
2. Nucleoside-triphosphatase (UTP), EC 3.6.1.5
   H2O + UTP -> H+ + Phosphate + UDP  (cytosol)
   Genes: WP_020581221.1
Subsystem: Pyrimidine metabolism

1. Deoxyguanosine kinase, EC 2.7.1.113, 2.7.1.145, 2.7.1.74
   ATP + Deoxyguanosine -> ADP + DGMP + H+  (cytosol)
   Genes: WP_020583650.1
Subsystem: Purine metabolism

1. 6,7-dihydropteridine reductase, EC 1.5.1.34
   H+ + NADH + 6,7-Dihydrobiopterin -> NAD+ + Tetrahydrobiopterin  (cytosol)
Subsystem: Tetrahydrobiopterin

1. Deoxyinosine kinase
   ATP + Deoxyinosine -> ADP + DIMP  (cytosol)
   Genes: WP_020583650.1
Subsystem: Nucleotides and nucleic acids

1. D Fructose 1 phosphate D glyceraldehyde 3 phosphate lyase, EC 4.1.2.13
   D-Fructose 1-phosphate <-> Dihydroxyacetone phosphate + D-Glyceraldehyde  (cytosol)
2. D sorbitol dehydrogenase  D fructose producing, EC 1.1.1.15
   NAD+ + D-Sorbitol -> D-Fructose + H+ + NADH  (cytosol)
   Genes: WP_020581480.1
Subsystem: Fructose and mannose metabolism

1. Formate Dehydrogenase(Ferredoxin dependent)
   CO2 + H+ + Ferredoxin (reduced form 4:2) -> Formate + Ferredoxin (oxidized form 4:2)  (cytosol)
   Genes: WP_020581597.1
Subsystem: Wood Ljungadhl Pathway

1. FmnRD dependent monooxygenase  methanesulfonate
   Methanesulfonate + O2 + Flavin mononucleotide reduced -> Formaldehyde + FMN + H+ + H2O + Sulfite  (cytosol)
Subsystem: Phosphate and sulfur

1. Flavodoxin reductase (NADPH)
   2 Flavodoxin semi oxidized + NADPH -> 2 Flavodoxin reduced + H+ + NADP+  (cytosol)
   Genes: WP_020581289.1 and WP_020584793.1
Subsystem: Iron uptake and metabolism

1. 4-aminobutyrate/glutamate antiport
   4-Aminobutanoate [cytosol] + L-Glutamate [extracellular space] <-> L-Glutamate [cytosol] + 4-Aminobutanoate [extracellular space]
   Genes: WP_020584971.1
Subsystem: Putative Transporters

1. Glycolate oxidase, EC 1.1.3.15
   Glycolate + O2 -> Glyoxylate + Hydrogen peroxide  (cytosol)
   Genes: WP_020585039.1
2. Glyoxylate oxidase
   Glyoxylate + H2O + NAD+ -> 2 H+ + NADH + Oxalate  (cytosol)
   Genes: WP_020582892.1 or WP_020584433.1
Subsystem: Glyoxylate and dicarboxylate metabolism

1. Glycerate kinase, EC 2.7.1.31
   ATP + (R)-Glycerate -> 3-Phospho-D-glycerate + ADP + H+  (cytosol)
   Genes: WP_020583750.1
Subsystem: Glyoxylate Metabolism

1. Glyoxalase I; Ni-dependent, EC 4.4.1.5
   (R)-S-Lactoylglutathione <-> Reduced glutathione + Methylglyoxal  (cytosol)
   Genes: WP_020584824.1
Subsystem: Calvin cycle/Pentose phosphate pathway

1. Glutathione peridoxase, EC 1.11.1.9
   2 Reduced glutathione + Hydrogen peroxide -> Oxidized glutathione + 2 H2O  (cytosol)
   Genes: WP_020584733.1
Subsystem: Glutathione metabolism

1. Hydroxymethylglutaryl-CoA lyase, EC 4.1.3.4
   Hydroxymethylglutaryl CoA -> Acetoacetate + Acetyl-CoA  (cytosol)
   Genes: WP_020581373.1
Subsystem: Terpenoid backbone biosynthesis

1. Inositol catabolic reactions  lumped
   ATP + 2-Inosose -> ADP + Dihydroxyacetone phosphate + 2 H+ + Malonate semialdehyde  (cytosol)
2. Salicin 6 phosphate glucohydrolase, EC 3.2.1.86
   H2O + Salicin 6-phosphate -> D-Glucose 6-phosphate + 2 Hydroxymethyl phenol  (cytosol)
   Genes: WP_026258149.1
Subsystem: Carbohydrates and related molecules

1. Potassium transport out via proton antiport
   Potassium [cytosol] + H+ [extracellular space] -> H+ [cytosol] + Potassium [extracellular space]
   Genes: WP_020582418.1 or WP_020582419.1 or WP_020582421.1 or WP_020582422.1
Subsystem: Channel-type facilitator

1. Myo Inositol 1 phosphate synthase, EC 5.5.1.4
   D-Glucose 6-phosphate -> 1D-myo-Inositol 1-phosphate  (cytosol)
Subsystem: Inositol phosphate metabolism

1. Methylmalonate-semialdehyde dehydrogenase (malonic semialdehyde), EC 1.2.1.27
   CoA + Malonate semialdehyde + NAD+ -> Acetyl-CoA + CO2 + NADH  (cytosol)
   Genes: WP_020581970.1
Subsystem: Inositol Metabolism

1. Ammomnium proton dissociation
   H+ + Ammonia <-> Ammonium  (cytosol)
   Genes: none (spontaneous)
Subsystem: Other

1. Nucleoside-triphosphatase (ATP), EC 3.6.4.9
   ATP + H2O -> ADP + H+ + Phosphate  (cytosol)
   Genes: WP_020583156.1 or WP_020584575.1 or WP_081622107.1
2. ATP maintenance requirement, EC 3.6.1.15, 3.6.1.3, 3.6.1.5
   ATP + H2O -> ADP + H+ + Phosphate  (cytosol)
   Genes: none (spontaneous)
Subsystem: Biomass and maintenance functions

1. NTRARz
   Nitrate + Reduced thioredoxin -> H2O + Nitrite + Oxidized thioredoxin  (cytosol)
   Genes: WP_020581645.1
Subsystem: Nitrite metabolism

1. Pyruvate dehydrogenase (lipoamide), EC 1.2.4.1
   H+ + Pyruvate + Lipoamide -> CO2 + S-Acetyldihydrolipoamide  (cytosol)
   Genes: WP_034843982.1
2. Pyruvate dehydrogenase (dihydrolipoamide) reversible, EC 2.3.1.12
   CoA + S-Acetyldihydrolipoamide <-> Acetyl-CoA + Dihydrolipoamide  (cytosol)
   Genes: WP_020584594.1
Subsystem: Gluconeogenesis

1. L-Phenylalanine,tetrahydrobiopterin:oxygen oxidoreductase (4-hydroxylating) Phenylalanine, tyrosine and tryptophan biosynthesis EC:1.14.16.1
   O2 + L-Phenylalanine + Tetrahydrobiopterin -> H2O + L-Tyrosine + 6,7-Dihydrobiopterin  (cytosol)
   Genes: WP_020583387.1
Subsystem: Homogentisate Pathway

1. Polyphosphate kinase
   ATP + Diphosphate -> ADP + Inorganic triphosphate  (cytosol)
   Genes: WP_020584541.1
Subsystem: Respiration

1. Pyridoxine oxidase, EC 1.4.3.5
   O2 + Pyridoxine -> Hydrogen peroxide + Pyridoxal  (cytosol)
   Genes: WP_020584277.1
Subsystem: Vitamin B6 metabolism

1. Raffinose hydrolase, EC 3.2.1.26
   H2O + Raffinose -> D-Fructose + Melibiose  (periplasm)
Subsystem: Alternate Carbon source

1. RBK Dr, EC 2.7.1.16, 2.7.1.47
   ATP + D-Ribulose -> ADP + H+ + D-Ribulose 5-phosphate  (cytosol)
   Genes: WP_020583210.1
Subsystem: Pentose and glucuronate interconversions

1. D sorbitol transport in via proton symport
   H+ [extracellular space] + D-Sorbitol [extracellular space] -> H+ [cytosol] + D-Sorbitol [cytosol]
Subsystem: Secondary transporters

1. Sucrose phosphate synthase, EC 2.4.1.14
   D-Fructose 6-phosphate + UDPglucose -> H+ + Sucrose 6-phosphate + UDP  (cytosol)
   Genes: WP_020580628.1
Subsystem: Glycogen and sucrose metabolism

1. Succinyl-coA reductase (NADPH), EC 1.2.1.76
   H+ + NADPH + Succinyl-CoA <-> CoA + NADP+ + Succinic semialdehyde  (cytosol)
   Genes: WP_020581264.1
Subsystem: Oxidoreduction of electron transfer metabolites

1. Succinate transport via ABC system
   ATP [cytosol] + H2O [cytosol] + Succinate [extracellular space] -> ADP [cytosol] + H+ [cytosol] + Phosphate [cytosol] + Succinate [cytosol]
   Genes: WP_020583226.1
Subsystem: SUCC transport

1. Succinate:fumarate antiporter
   Succinate [cytosol] + Fumarate [extracellular space] <-> Fumarate [cytosol] + Succinate [extracellular space]
   Genes: WP_020581738.1 or WP_026258167.1
Subsystem: FUM transport

1. DTDP-4-dehydrorhamnose reductase, EC 1.1.1.133
   DTDP-L-rhamnose + NADP+ <-> DTDP-4-dehydro-6-deoxy-L-mannose + H+ + NADPH  (cytosol)
   Genes: WP_020580938.1
Subsystem: Lipopolysaccharide biosynthesis

1. Hydrogen peroxide reductase (thioredoxin), EC 1.11.1.16
   Hydrogen peroxide + Reduced thioredoxin -> 2 H2O + Oxidized thioredoxin  (cytosol)
   Genes: (WP_020580911.1 and WP_020584743.1) or (WP_020582169.1 and WP_020584743.1) or (WP_020583729.1 and WP_020583848.1)
Subsystem: Cofactor and Prosthetic Group Metabolism

1. Thiaminase, EC 3.5.99.2
   H2O + Thiamin -> 4-Amino-5-hydroxymethyl-2-methylpyrimidine + 4-Methyl-5-(2-hydroxyethyl)-thiazole + H+  (cytosol)
   Genes: WP_020584147.1
Subsystem: Thiamine metabolism

1. Tryptophan transaminase, EC 2.6.1.27
   2-Oxoglutarate + L-Tryptophan <-> L-Glutamate + Indolepyruvate  (cytosol)
   Genes: WP_020580968.1 or WP_020581582.1 or WP_020581659.1 or WP_020582939.1
Subsystem: Tryptophan metabolism

1. Urease, EC 3.5.1.5
   2 H+ + H2O + Urea -> CO2 + 2 Ammonium  (cytosol)
   Genes: WP_020582094.1 and WP_020582095.1 and WP_034843876.1
Subsystem: UREA CYCLE